MapMan bin: DNA damage response > nucleotide excision repair (NER) > multi-functional TFIIh complex > core module > subunit TFB2
Species: Medicago truncatula
Database: MapMan bin assignment (PLAZA 5.0)
Identifier: 14.6.3.2.5
Parent bin: DNA damage response > nucleotide excision repair (NER) > multi-functional TFIIh complex > core module

Genes assigned to this bin (2):
- Medtr4g088935
- Medtr3g072660
